A KEGG organism pathway
Organism: Empidonax traillii (willow flycatcher) (Eukaryotes > Animals > Birds > Passeriformes)
Genes are placed on KEGG's reference pathway by orthology. The organism may not use every step.

[Genes]
  ITGB1 (114059485): integrin beta-1 isoform X1 [K05719]
  ITGA2 (114072581): integrin alpha-2 isoform X1 [K06481]

Name of this pathway: Virion - Rotavirus - Empidonax traillii (willow flycatcher)
KEGG pathway etl03271
Class: Genetic Information Processing > Information processing in viruses
